Pathway: Valine, leucine and isoleucine degradation - Zymomonas mobilis subsp. mobilis CP4 = NRRL B-14023
KEGG pathway zmc00280
Organism: Zymomonas mobilis subsp. mobilis CP4 = NRRL B-14023 (Prokaryotes > Bacteria > Alphaproteobacteria > Zymomonas)
Genes are placed on KEGG's reference pathway by orthology. The organism may not use every step.
Class: Metabolism > Amino acid metabolism

Reactions
* L-Leucine <=> 4-Methyl-2-oxopentanoate. L-Leucine + 2-Oxoglutarate <=> 4-Methyl-2-oxopentanoate + L-Glutamate (R01090, EC 2.6.1.42). Catalysed by branched-chain amino acid aminotransferase: ilvE (A265_00398), pabC (A265_01115).
* Enzyme N6-(dihydrolipoyl)lysine => Enzyme N6-(lipoyl)lysine. Enzyme N6-(dihydrolipoyl)lysine + NAD+ <=> Enzyme N6-(lipoyl)lysine + NADH + H+ (R07618, EC 1.8.1.4). Catalysed by dihydrolipoyl dehydrogenase: lpd (A265_00761).
* 3-Methylbutanoyl-CoA => 3-Methylcrotonyl-CoA. 3-Methylbutanoyl-CoA + FAD <=> 3-Methylcrotonyl-CoA + FADH2 (R04095, EC 1.3.8.7). Catalysed by acyl-CoA dehydrogenase: A265_00788.
* (S)-2-Methylbutanoyl-CoA => 2-Methylbut-2-enoyl-CoA. (S)-2-Methylbutanoyl-CoA + Acceptor <=> 2-Methylbut-2-enoyl-CoA + Reduced acceptor (R03172, EC 1.3.8.7). Catalysed by acyl-CoA dehydrogenase: A265_00788.
* 2-Methylpropanoyl-CoA => 2-Methylprop-2-enoyl-CoA. 2-Methylpropanoyl-CoA + Acceptor <=> 2-Methylprop-2-enoyl-CoA + Reduced acceptor (R02661, EC 1.3.8.7). Catalysed by acyl-CoA dehydrogenase: A265_00788.
* L-Valine <=> 3-Methyl-2-oxobutanoic acid. L-Valine + 2-Oxoglutarate <=> 3-Methyl-2-oxobutanoic acid + L-Glutamate (R01214, EC 2.6.1.42). Catalysed by branched-chain amino acid aminotransferase: ilvE, pabC.
* L-Isoleucine <=> (S)-3-Methyl-2-oxopentanoic acid. L-Isoleucine + 2-Oxoglutarate <=> (S)-3-Methyl-2-oxopentanoic acid + L-Glutamate (R02199, EC 2.6.1.42). Catalysed by branched-chain amino acid aminotransferase: ilvE, pabC.
